Organism: Brassica oleracea
Source: MapMan bin assignment (PLAZA 5.0)

Genes assigned to this bin (1):
- BolC4t22210H

MapMan bin: Phytohormone action > jasmonic acid > biosynthesis > phospholipase A (DAD1)
Identifier: 11.7.1.1
Parent bin: Phytohormone action > jasmonic acid > biosynthesis
